L-threonine biosynthesis in Leptospira johnsonii

Class: Amino-acid biosynthesis. Proteins placed by automatic annotation (unreviewed entries).

Sub-pathway: L-threonine from L-aspartate
Step 1 of 5: aspartate kinase (EC 2.7.2.4). Genes: lysC (LPTSP1_32450, A0A2P2D6N6)
  L-aspartate + ATP = 4-phospho-L-aspartate + ADP [RHEA:23776]
Step 3 of 5: homoserine dehydrogenase (EC 1.1.1.3). Genes: thrA (LPTSP1_30270, A0A2P2D5U6)
  L-homoserine + NADP(+) = L-aspartate 4-semialdehyde + NADPH + H(+) [RHEA:15761]
Step 4 of 5: homoserine kinase (EC 2.7.1.39). Genes: thrB (LPTSP1_05010, A0A2P2CYM5)
  L-homoserine + ATP = O-phospho-L-homoserine + ADP + H(+) [RHEA:13985]

Not placed at a step:
Other members. Genes: asd (LPTSP1_34350, A0A2P2D6Z4)
